N-acetylmuramate degradation in Streptomyces asoensis

Class: Amino-sugar metabolism. Proteins placed by automatic annotation (unreviewed entries).

Member: N-acetylmuramic acid 6-phosphate etherase (EC 4.2.1.126). Genes: murQ (G9272_20845, A0A6M4X2E9)
  N-acetyl-D-muramate 6-phosphate + H2O = N-acetyl-D-glucosamine 6-phosphate + (R)-lactate [RHEA:26410]
